# Cell adhesion molecules - Empidonax traillii (willow flycatcher)
KEGG pathway etl04514
Organism: Empidonax traillii (willow flycatcher) (Eukaryotes > Animals > Birds > Passeriformes)
Projected from a reference pathway through KEGG orthologs, so not all of it need apply to this organism.
Class: Environmental Information Processing > Signaling molecules and interaction

## Interactions and regulation (reference wiring, genes placed by orthology)
  Key: -> activation, -| inhibition, => induced expression, =| repressed expression, --- binding, -+- dissociation, ..> indirect effect, -/- lost interaction, ... state change.
  114055115 [CD58] -> CD2
  CLDN18 group (CLDN18, CLDN25, CLDN1, CLDN16, CLDN10, CLDN34, CLDN11, CLDN23, CLDN5, CLDN4, CLDN12, CLDN2, CLDN19, CLDN14, 114055591 [CLDN], 114062340 [CLDN], 114063782 [CLDN], 114063803 [CLDN], 114066838 [CLDN], 114069405 [CLDN], 114069407 [CLDN], 114073109 [CLDN]) --- CLDN18 group
  OCLN --- OCLN
  F11R --- F11R; ITGB2
  NECTIN3 --- 114067815 [NECTIN1]
  CD80 -> CD28; CTLA4; CD274
  CD86 -> CD28; CTLA4
  ICOSLG -> 114055686 [ICOS]; CD28; CTLA4
  VSIR -> IGSF11
  CD274 -> CD80
  114071143 [MHC1] group (114071143 [MHC1], 114071895 [MHC1], 114072751 [MHC1], 114072838 [MHC1]) -> CD8B
  F11R --- JAM2; JAM3
  JAM3 --- JAM2; JAM3
  JAM2 --- JAM2; JAM3
  ESAM --- ESAM
  CDH5 --- CDH5
  JAM3 --- ITGB2
  CDH2 -> CDH2
  NCAM2/NCAM1 --- NCAM2/NCAM1
  CADM1 --- CADM1
  NEGR1 --- NEGR1
  NFASC --- the complex of CNTNAP1 + 114062227 [CNTN1]
  CNTN2 --- the complex of CNTNAP2 + CNTN2
  114067815 [NECTIN1] -> 114067815 [NECTIN1]
  CDH1 -> CDH1
  114071642 [MHC2] group (114071642 [MHC2], 114072272 [MHC2], 114073674 [MHC2], 114073678 [MHC2]) -> 114058187 [CD4]
  CD274 -> PDCD1
  CD40 --- CD40LG
  PECAM1 --- PECAM1
  CD99L2/CD99 --- CD99L2/CD99
  the complex of ITGA9 + ITGB1 -> VCAM1
  VCAM1 --- ITGA4
  JAM2 --- the complex of ITGB1 + ITGA4
  the complex of ITGB1 + ITGA4 -> VCAM1
  LRRC4C -> NTNG1
  LRRC4 -> NTNG2
  LRRC4B -> PTPRF
  MPZ --- MPZ
  114072748 [MAG] --- 114072748 [MAG]
  CDH1 --- CDH1
  CDH2 --- CDH2
  PDCD1LG2 -> PDCD1
  ALCAM --- CD6
  CD40LG -> CD40
  CD28 -> CD80
  114055115 [CD58] --- CD2
  JAM3 --- ITGB2
  114067472 [SELP] --- SELPLG
  SELPLG -> 114067472 [SELP]; SELE
  SELE --- GLG1
  MADCAM1 --- ITGA4
  PTPRS --- SLITRK1 group (SLITRK1, SLITRK2, SLITRK5, SLITRK6)
  PTPRD --- SLITRK3
  ITGB2 -> CD226
  PECAM1 -> PECAM1
  114062227 [CNTN1] -> NRCAM
  NCAM2/NCAM1 -> NCAM2/NCAM1
  PTPRM --- PTPRM
  NFASC --- the complex of CNTNAP1 + 114062227 [CNTN1]
  JAML --- CXADR
  CNTN2 --- CNTN2
  CNTN2 --- the complex of CNTNAP2 + CNTN2
  CDH4 -> CDH4
  CDH15 --- CDH15

## Genes
  CD40 (114063004): tumor necrosis factor receptor superfamily member 5 [K03160]
  CD40LG (114065822): tumor necrosis factor ligand superfamily member 5 [K03161]
  CD80 (114059602): CD80 antigen [K05412]
  CD86 (114058190): CD86 antigen [K05413]
  CDH1 (114067998): cadherin 1, type 1, E-cadherin [K05689]
  PTPRM (114056675): receptor-type tyrosine-protein phosphatase mu [K05693; EC 3.1.3.48]
  PTPRF (114066016): receptor-type tyrosine-protein phosphatase F isoform X1 [K05695; EC 3.1.3.48]
  ITGB1 (114059485): integrin beta-1 isoform X1 [K05719]
  114067815: poliovirus receptor-related protein 1 [K06081]
  CLDN18 (114054851): claudin [K06087]
  114055591: claudin [K06087]
  CLDN25 (114056266): claudin [K06087]
  CLDN1 (114057590): claudin [K06087]
  CLDN16 (114057596): claudin [K06087]
  CLDN10 (114057673): claudin [K06087]
  CLDN34 (114060624): claudin [K06087]
  CLDN11 (114061182): claudin [K06087]
  CLDN23 (114061379): claudin [K06087]
  CLDN5 (114061803): claudin [K06087]
  114062340: claudin [K06087]
  114063782: claudin [K06087]
  CLDN4 (114063783): claudin [K06087]
  114063803: claudin [K06087]
  CLDN12 (114064364): claudin [K06087]
  CLDN2 (114066220): claudin [K06087]
  114066838: claudin [K06087]
  CLDN19 (114066844): claudin [K06087]
  114069405: claudin [K06087]
  114069407: claudin [K06087]
  CLDN14 (114071869): claudin [K06087]
  114073109: claudin [K06087]
  OCLN (114071852): occludin [K06088]
  F11R (114073232): junctional adhesion molecule 1 [K06089]
  SDC1 (114064997): syndecan-1 isoform X1 [K06257]
  CD2 (114059639): T-cell surface glycoprotein CD2 [K06449]
  114058187: T-cell surface glycoprotein CD4 [K06454]
  CD6 (114063320): T-cell surface glycoprotein CD6 [K06456]
  CD8B (114067218): T-cell surface glycoprotein CD8 beta chain [K06459]
  ITGB2 (114068111): integrin beta-2 [K06464]
  CD28 (114055758): CD28 antigen [K06470]
  PECAM1 (114066002): platelet/endothelial cell adhesion molecule [K06471]
  CD34 (114063108): CD34 antigen [K06474]
  PTPRC (114055850): receptor-type tyrosine-protein phosphatase C [K06478; EC 3.1.3.48]
  ITGA4 (114055780): integrin alpha-4 [K06483]
  ITGA6 (114054920): integrin alpha-6 isoform X1 [K06485]
  ITGAV (114059422): integrin alpha-V [K06487]
  NCAM2 (114058553): neural cell adhesion molecule 2 [K06491]
  NCAM1 (114065624): neural cell adhesion molecule 1 [K06491]
  114055115: CD58 antigen [K06492]
  SELE (114063558): selectin, endothelial cell [K06494]
  114067472: selectin, platelet [K06496]
  CD99L2 (114059677): CD99 antigen [K06520]
  CD99 (114061196): CD99 antigen [K06520]
  VCAM1 (114061652): vascular cell adhesion molecule 1 [K06527]
  CDH5 (114070518): cadherin 5, type 2, VE-cadherin [K06533]
  CTLA4 (114055757): cytotoxic T-lymphocyte-associated protein 4 [K06538]
  SELPLG (114062693): selectin P ligand [K06544]
  ALCAM (114057220): activated leukocyte cell adhesion molecule [K06547]
  114070841: sialoadhesin [K06548]
  CD226 (114057065): CD226 antigen [K06567]
  ITGA9 (114066138): integrin alpha-9 [K06585]
  ITGB8 (114054615): integrin beta-8 isoform X1 [K06591]
  NECTIN3 (114069089): poliovirus receptor-related protein 3 [K06592]
  PDCD1LG2 (114056140): programmed cell death 1 ligand 2 [K06708]
  ICOSLG (114055481): inducible T-cell co-stimulator ligand [K06710]
  114055686: inducible T-cell co-stimulator [K06713]
  JAM2 (114066987): junctional adhesion molecule 2 [K06735]
  CDH2 (114059302): cadherin 2, type 1, N-cadherin [K06736]
  PDCD1 (114057593): programmed cell death protein 1 [K06744]
  CD274 (114056122): programmed cell death 1 ligand 1 [K06745]
  CD276 (114059858): immune costimulatory protein B7-H3 [K06746]
  114055346: immune costimulatory protein B7-H4 [K06747]
  VTCN1 (114062557): immune costimulatory protein B7-H4 [K06747]
  114071143: class I histocompatibility antigen, F10 alpha chain-like [K06751]
  114071895: class I histocompatibility antigen, F10 alpha chain-like [K06751]
  114072751: class I histocompatibility antigen, F10 alpha chain-like [K06751]
  114072838: class I histocompatibility antigen, F10 alpha chain-like [K06751]
  114071642: class II histocompatibility antigen, B-L beta chain-like [K06752]
  114072272: LOW QUALITY PROTEIN: HLA class II histocompatibility antigen, DRB1-4 beta chain-like [K06752]
  114073674: class II histocompatibility antigen, B-L beta chain-like [K06752]
  114073678: H-2 class II histocompatibility antigen, I-E beta chain-like [K06752]
  NRCAM (114062210): neuronal cell adhesion molecule [K06756]
  NFASC (114070583): neurofascin [K06757]
  114062227: contactin 1 [K06759]
  CNTN2 (114071657): contactin 2 [K06760]
  NEO1 (114059899): neogenin [K06766]
  MPZ (114073424): myelin protein zero [K06770]
  114072748: myelin associated glycoprotein [K06771]
  NEGR1 (114061048): neuronal growth regulator 1 [K06775]
  PTPRD (114056136): receptor-type tyrosine-protein phosphatase delta [K06777; EC 3.1.3.48]
  PTPRS (114067898): receptor-type tyrosine-protein phosphatase S [K06778; EC 3.1.3.48]
  MADCAM1 (114066356): mucosal vascular addressin cell adhesion molecule 1 [K06779]
  CADM1 (114056291): cell adhesion molecule 1 [K06781]
  JAM3 (114059522): junctional adhesion molecule 3 [K06785]
  ESAM (114064603): endothelial cell adhesion molecule [K06787]
  CXADR (114058554): coxsackievirus and adenovirus receptor [K06788]
  IGSF11 (114055090): immunoglobulin superfamily, member 11 [K06791]
  VCAN (114056226): versican core protein isoform X1 [K06793]
  CDH4 (114056434): cadherin 4, type 1, R-cadherin [K06797]
  CDH15 (114068295): cadherin 15, M-cadherin [K06809]
  GLG1 (114063457): Golgi apparatus protein 1 [K06816]
  NLGN1 (114061784): neuroligin-1 isoform X1 [K07378]
  114067305: neuroligin-4, X-linked [K07378]
  NLGN3 (114067442): neuroligin-3 isoform X1 [K07378]
  CNTNAP1 (114063606): contactin-associated protein 1 [K07379]
  CNTNAP2 (114063867): contactin-associated protein-like 2 [K07380]
  NTNG1 (114055871): netrin-G1 [K07522]
  LRRC4C (114061027): netrin-G1 ligand [K07523]
  SDC2 (114060071): syndecan-2 [K16336]
  SDC3 (114070258): syndecan-3 [K16337]
  SDC4 (114058099): syndecan-4 [K16338]
  LRRC4 (114071748): netrin-G2 ligand [K16351]
  NTNG2 (114073799): netrin-G2 [K16359]
  LRRC4B (114072333): netrin-G3 ligand [K16360]
  VSIR (114062198): V-type immunoglobulin domain-containing suppressor of T-cell activation [K23268]
  SLITRK1 (114056071): SLIT and NTRK-like protein 1 [K25832]
  SLITRK2 (114056728): SLIT and NTRK-like protein 2 [K25833]
  SLITRK3 (114063696): SLIT and NTRK-like protein 3 [K25834]
  SLITRK5 (114064459): SLIT and NTRK-like protein 5 [K25836]
  SLITRK6 (114056069): SLIT and NTRK-like protein 6 [K25837]
  JAML (114056269): junctional adhesion molecule-like [K28137]
